Organism: Scophthalmus maximus. Proteins placed by automatic annotation (unreviewed entries).

Sub-pathway: creatine from L-arginine and glycine
Step 1 of 2: glycine amidinotransferase (EC 2.1.4.1). Genes: SMAX5B_012451 (A0A2U9BBL8)
  L-arginine + glycine = guanidinoacetate + L-ornithine [RHEA:13201]
Step 2 of 2: guanidinoacetate N-methyltransferase (EC 2.1.1.2). Genes: SMAX5B_022325 (A0A2U9C2C1)
  guanidinoacetate + S-adenosyl-L-methionine = creatine + S-adenosyl-L-homocysteine + H(+) [RHEA:10656]

Pathway: creatine biosynthesis (amine and polyamine biosynthesis) in Scophthalmus maximus.
